One subsystem of EMBL GEMs Pantoea ananatis LMG 20103, a genome-scale metabolic model of Pantoea ananatis LMG 20103: 64 reactions and 33 genes.
The model file names no subsystems; reactions are grouped by the subsystem or pathway that their identifiers have in BiGG, VMH, KEGG or MetaCyc, so a group may be only a fragment of its pathway.

- Butanoyl-CoA + FAD ⇌ Crotonoyl-CoA + FADH2 in the cytosol. Acyl-CoA dehydrogenase (butanoyl-CoA) (EC 1.3.99.3), encoded by WP_013024768.1 or WP_013027395.1.
- (S)-3-Hydroxybutanoyl-CoA ⇌ Crotonoyl-CoA + H2O in the cytosol. 3-hydroxyacyl-CoA dehydratase (3-hydroxybutanoyl-CoA) (EC 4.2.1.55), encoded by WP_013024106.1 or WP_013025921.1 or WP_013026571.1.
- FAD + Hexanoyl-CoA (n-C6:0CoA) ⇌ FADH2 + Trans-Hex-2-enoyl-CoA in the cytosol. Acyl-CoA dehydrogenase (hexanoyl-CoA) (EC 1.3.99.3), encoded by WP_013024768.1 or WP_013027395.1.
- (S)-3-Hydroxyhexanoyl-CoA ⇌ H2O + Trans-Hex-2-enoyl-CoA in the cytosol. 3-hydroxyacyl-CoA dehydratase (3-hydroxyhexanoyl-CoA) (EC 4.2.1.74), encoded by WP_013024106.1 or WP_013025921.1 or WP_013026571.1.
- FAD + Octanoyl-CoA (n-C8:0CoA) ⇌ FADH2 + Trans-Oct-2-enoyl-CoA in the cytosol. Acyl-CoA dehydrogenase (octanoyl-CoA) (EC 1.3.99.3), encoded by WP_013024768.1.
- (S)-3-Hydroxyoctanoyl-CoA ⇌ H2O + Trans-Oct-2-enoyl-CoA in the cytosol. 3-hydroxyacyl-CoA dehydratase (3-hydroxyoctanoyl-CoA) (EC 4.2.1.74), encoded by WP_013024106.1 or WP_013025921.1 or WP_013026571.1.
- Dodecanoyl-CoA (n-C12:0CoA) + FAD → Trans-Dodec-2-enoyl-CoA + FADH2 in the cytosol. Acyl-CoA dehydrogenase (dodecanoyl-CoA) (EC 1.3.99.3), encoded by WP_013024768.1.
- (S)-3-Hydroxydodecanoyl-CoA ⇌ Trans-Dodec-2-enoyl-CoA + H2O in the cytosol. 3-hydroxyacyl-CoA dehydratase (3-hydroxydodecanoyl-CoA) (EC 4.2.1.74), encoded by WP_013024106.1 or WP_013025921.1 or WP_013026571.1.
- FAD + Tetradecanoyl-CoA (n-C14:0CoA) ⇌ FADH2 + Trans-Tetradec-2-enoyl-CoA in the cytosol. Acyl-CoA dehydrogenase (tetradecanoyl-CoA) (EC 1.3.99.3), encoded by WP_013024768.1.
- Tetradecenoyl-CoA (n-C14:1CoA) ⇌ Trans-Tetradec-2-enoyl-CoA in the cytosol. 3-cis-2-trans-enoyl-CoA isomerase (EC 5.3.3.8), encoded by WP_013024106.1 or WP_013025921.1 or WP_041457997.1.
- (S)-3-Hydroxytetradecanoyl-CoA ⇌ H2O + Trans-Tetradec-2-enoyl-CoA in the cytosol. 3-hydroxyacyl-CoA dehydratase (3-hydroxytetradecanoyl-CoA) (EC 4.2.1.74), encoded by WP_013024106.1 or WP_013025921.1 or WP_013026571.1.
- FAD + Stearoyl-CoA (n-C18:0CoA) ⇌ FADH2 + Trans-Octadec-2-enoyl-CoA in the cytosol. Acyl-CoA dehydrogenase (octadecanoyl-CoA), encoded by WP_013024768.1.
- Octadecenoyl-CoA (n-C18:1CoA) ⇌ Trans-Octadec-2-enoyl-CoA in the cytosol. 3-cis-2-trans-enoyl-CoA isomerase (EC 5.3.3.8), encoded by WP_013024106.1 or WP_013025921.1 or WP_041457997.1.
- (S)-3-Hydroxyoctadecanoyl-CoA ⇌ H2O + Trans-Octadec-2-enoyl-CoA in the cytosol. 3-hydroxyacyl-CoA dehydratase (3-hydroxyoctadecanoyl-CoA) (EC 4.2.1.134), encoded by WP_013024106.1 or WP_013025921.1 or WP_013026571.1.
- Hexadecenoyl-CoA (n-C16:1CoA) ⇌ Trans-Hexadec-2-enoyl-CoA in the cytosol. 3-cis-2-trans-enoyl-CoA isomerase (EC 5.3.3.8), encoded by WP_013024106.1 or WP_013025921.1 or WP_041457997.1.
- FAD + Palmitoyl-CoA (n-C16:0CoA) ⇌ FADH2 + Trans-Hexadec-2-enoyl-CoA in the cytosol. Acyl-CoA dehydrogenase (hexadecanoyl-CoA) (EC 1.3.99.3), encoded by WP_013024768.1.
- (S)-3-Hydroxyhexadecanoyl-CoA ⇌ H2O + Trans-Hexadec-2-enoyl-CoA in the cytosol. 3-hydroxyacyl-CoA dehydratase (3-hydroxyhexadecanoyl-CoA) (EC 4.2.1.74), encoded by WP_013024106.1 or WP_013025921.1 or WP_013026571.1.
- 2 Acetyl-CoA ⇌ Acetoacetyl-CoA + CoA in the cytosol. Acetyl-CoA C-acetyltransferase (EC 2.3.1.9), encoded by WP_013024105.1 or WP_013027218.1 or WP_022623446.1.
- Acetoacetyl-CoA + H+ + NADH ⇌ (S)-3-Hydroxybutanoyl-CoA + NAD+ in the cytosol. 3-hydroxyacyl-CoA dehydrogenase (acetoacetyl-CoA) (EC 1.1.1.35), encoded by WP_013024106.1 or WP_013026571.1.
- (S)-3-Hydroxybutanoyl-CoA + NAD+ → Acetoacetyl-CoA + H+ + NADH in the cytosol. 3-hydroxyacyl-CoA dehydrogenase (acetoacetyl-CoA) (EC 1.1.1.35), encoded by WP_013024106.1 or WP_013026571.1 or WP_041457997.1.
- Acetoacetyl-CoA + CoA → 2 Acetyl-CoA in the cytosol. 3-ketoacyl-CoA thiolase (EC 2.3.1.9), encoded by WP_013024105.1 or WP_022623446.1.
- Acetyl-CoA + Butanoyl-CoA ⇌ 3-Oxohexanoyl-CoA + CoA in the cytosol. Acetyl-CoA C-acyltransferase (butanoyl-CoA) (r) (EC 2.3.1.9), encoded by WP_013024105.1 or WP_022623446.1.
- 3-Oxohexanoyl-CoA + H+ + NADH ⇌ (S)-3-Hydroxyhexanoyl-CoA + NAD+ in the cytosol. 3-hydroxyacyl-CoA dehydrogenase (3-oxohexanoyl-CoA) (EC 1.1.1.35), encoded by WP_013024106.1 or WP_013026571.1.
- (S)-3-Hydroxyhexanoyl-CoA + NAD+ → 3-Oxohexanoyl-CoA + H+ + NADH in the cytosol. 3-hydroxyacyl-CoA dehydrogenase (3-oxohexanoyl-CoA) (EC 1.1.1.35), encoded by WP_013024106.1 or WP_013026571.1 or WP_041457997.1.
- Acetyl-CoA + Hexanoyl-CoA (n-C6:0CoA) ⇌ 3-Oxooctanoyl-CoA + CoA in the cytosol. Acetyl-CoA C-acyltransferase (hexanoyl-CoA) (r) (EC 2.3.1.9), encoded by WP_013024105.1 or WP_022623446.1.
- 3-Oxooctanoyl-CoA + H+ + NADH ⇌ (S)-3-Hydroxyoctanoyl-CoA + NAD+ in the cytosol. 3-hydroxyacyl-CoA dehydrogenase (3-oxooctanoyl-CoA) (EC 1.1.1.35), encoded by WP_013024106.1 or WP_013026571.1.
- (S)-3-Hydroxyoctanoyl-CoA + NAD+ → 3-Oxooctanoyl-CoA + H+ + NADH in the cytosol. 3-hydroxyacyl-CoA dehydrogenase (3-oxooctanoyl-CoA) (EC 1.1.1.35), encoded by WP_013024106.1 or WP_013026571.1 or WP_041457997.1.
- Acetyl-CoA + Octanoyl-CoA (n-C8:0CoA) ⇌ 3-Oxodecanoyl-CoA + CoA in the cytosol. Acetyl-CoA C-acyltransferase (octanoyl-CoA) (r) (EC 2.3.1.9), encoded by WP_013024105.1 or WP_022623446.1.
- 3-Oxodecanoyl-CoA + H+ + NADH ⇌ (S)-3-Hydroxydecanoyl-CoA + NAD+ in the cytosol. 3-hydroxyacyl-CoA dehydrogenase (3-oxodecanoyl-CoA) (EC 1.1.1.35), encoded by WP_013024106.1 or WP_013026571.1.
- (S)-3-Hydroxydecanoyl-CoA ⇌ Trans-Dec-2-enoyl-CoA + H2O in the cytosol. 3-hydroxyacyl-CoA dehydratase (3-hydroxydecanoyl-CoA) (EC 4.2.1.74), encoded by WP_013024106.1 or WP_013025921.1 or WP_013026571.1.
- Decanoyl-CoA (n-C10:0CoA) + FAD ⇌ Trans-Dec-2-enoyl-CoA + FADH2 in the cytosol. Acyl-CoA dehydrogenase (decanoyl-CoA) (EC 1.3.99.3), encoded by WP_013024768.1.
- (S)-3-Hydroxydecanoyl-CoA + NAD+ → 3-Oxodecanoyl-CoA + H+ + NADH in the cytosol. 3-hydroxyacyl-CoA dehydrogenase (3-oxodecanoyl-CoA) (EC 1.1.1.35), encoded by WP_013024106.1 or WP_013026571.1 or WP_041457997.1.
- Acetyl-CoA + Dodecanoyl-CoA (n-C12:0CoA) ⇌ 3-Oxotetradecanoyl-CoA + CoA in the cytosol. Acetyl-CoA C-acyltransferase (dodecanoyl-CoA) (r) (EC 2.3.1.9), encoded by WP_013024105.1 or WP_022623446.1.
- 3-Oxotetradecanoyl-CoA + H+ + NADH ⇌ (S)-3-Hydroxytetradecanoyl-CoA + NAD+ in the cytosol. 3-hydroxyacyl-CoA dehydrogenase (3-oxotetradecanoyl-CoA) (EC 1.1.1.35), encoded by WP_013024106.1 or WP_013026571.1.
- (S)-3-Hydroxytetradecanoyl-CoA + NAD+ → 3-Oxotetradecanoyl-CoA + H+ + NADH in the cytosol. 3-hydroxyacyl-CoA dehydrogenase (3-oxotetradecanoyl-CoA) (EC 1.1.1.35), encoded by WP_013024106.1 or WP_013026571.1 or WP_041457997.1.
- Acetyl-CoA + Tetradecanoyl-CoA (n-C14:0CoA) ⇌ 3-Oxohexadecanoyl-CoA + CoA in the cytosol. Acetyl-CoA C-acyltransferase (tetradecanoyl-CoA) (r) (EC 2.3.1.9), encoded by WP_013024105.1 or WP_022623446.1.
- 3-Oxohexadecanoyl-CoA + H+ + NADH ⇌ (S)-3-Hydroxyhexadecanoyl-CoA + NAD+ in the cytosol. 3-hydroxyacyl-CoA dehydrogenase (3-oxohexadecanoyl-CoA) (EC 1.1.1.35), encoded by WP_013024106.1 or WP_013026571.1.
- (S)-3-Hydroxyhexadecanoyl-CoA + NAD+ → 3-Oxohexadecanoyl-CoA + H+ + NADH in the cytosol. 3-hydroxyacyl-CoA dehydrogenase (3-oxohexadecanoyl-CoA) (EC 1.1.1.35), encoded by WP_013024106.1 or WP_013026571.1 or WP_041457997.1.
- 3-Oxooctadecanoyl-CoA + CoA ⇌ Acetyl-CoA + Palmitoyl-CoA (n-C16:0CoA) in the cytosol. Acetyl-CoA acyltransferase (hexadecanoyl-CoA), (r), encoded by WP_013024105.1 or WP_022623446.1.
- Acetyl-CoA + ATP + Bicarbonate → ADP + H+ + Malonyl-CoA + Phosphate in the cytosol. Acetyl-CoA carboxylase (EC 6.4.1.2), encoded by WP_013024701.1 and WP_013026546.1 and WP_013027436.1 and WP_013027437.1.
- Acyl carrier protein + Malonyl-CoA ⇌ CoA + Malonyl-[acyl-carrier protein] in the cytosol. Malonyl-CoA-ACP transacylase (EC 2.3.1.86), encoded by WP_014593427.1 or (WP_003849865.1 and WP_014593427.1).
- Acetoacetyl-ACP + 14 H+ + 4 Malonyl-[acyl-carrier protein] + 10 NADPH → 4 Acyl carrier protein + 4 CO2 + Dodecanoyl-ACP (n-C12:0ACP) + 5 H2O + 10 NADP+ in the cytosol. Fatty acid biosynthesis (n-C12:0), encoded by (WP_006117769.1 and WP_013025368.1 and WP_014593428.1 and WP_014605755.1) or (WP_006117769.1 and WP_013026560.1 and WP_014593428.1 and WP_014605755.1) or (WP_008925876.1 and WP_013025368.1 and WP_014593428.1 and WP_014605755.1) or (WP_008925876.1 and WP_013026560.1 and WP_014593428.1 and WP_014605755.1).
- Acyl carrier protein + Acetyl-CoA ⇌ Acetyl-ACP + CoA in the cytosol. Acetyl-CoA ACP transacylase (EC 2.3.1.86), encoded by WP_013024459.1 or WP_013025364.1 or WP_019105044.1 or (WP_003849865.1 and WP_013025364.1).
- Acetyl-ACP + H+ + Malonyl-[acyl-carrier protein] → Acyl carrier protein + Acetoacetyl-ACP + CO2 in the cytosol. Beta-ketoacyl-ACP synthase (EC 2.3.1.86), encoded by WP_013024459.1 or WP_013025368.1 or WP_013026560.1 or WP_019105044.1.
- Acetoacetyl-ACP + 17 H+ + 5 Malonyl-[acyl-carrier protein] + 12 NADPH → 5 Acyl carrier protein + 5 CO2 + 6 H2O + Myristoyl-ACP (n-C14:0ACP) + 12 NADP+ in the cytosol. Fatty acid biosynthesis (n-C14:0), encoded by (WP_006117769.1 and WP_013025368.1 and WP_014593428.1 and WP_014605755.1) or (WP_006117769.1 and WP_013026560.1 and WP_014593428.1 and WP_014605755.1) or (WP_008925876.1 and WP_013025368.1 and WP_014593428.1 and WP_014605755.1) or (WP_008925876.1 and WP_013026560.1 and WP_014593428.1 and WP_014605755.1).
- Glycerol 3-phosphate + 0.14 Cis-hexadec-9-enoyl-[acyl-carrier protein] (n-C16:1) + 0.04 Myristoyl-ACP (n-C14:0ACP) + Cis-octadec-11-enoyl-[acyl-carrier protein] (n-C18:1) + 0.72 Palmitoyl-ACP (n-C16:0ACP) + 0.1 Cis-tetradec-7-enoyl-[acyl-carrier protein] (n-C14:1) → 2 Acyl carrier protein + 0.02 Phosphatidate (E.coli) in the cytosol. Phosphatidic acid synthase (Ecoli), encoded by WP_013027228.1 and WP_014595060.1.
- CTP + H+ + 0.02 Phosphatidate (E.coli) ⇌ Diphosphate + 0.02 CDPdiacylglycerol (E coli) in the cytosol. CDP-Diacylglycerol synthetase (Ecoli), encoded by WP_013024691.1.
- H2O + 0.02 CDPdiacylglycerol (E coli) → CMP + 2 H+ + 0.02 Phosphatidate (E.coli) in the cytosol. CDP-Diacylglycerol pyrophostatase (Ecoli), encoded by WP_013027703.1.
- Glycerol 3-phosphate + 0.02 CDPdiacylglycerol (E coli) ⇌ CMP + H+ + 0.02 Phosphatidylglycerophosphate (Ecoli) in the cytosol. Phosphatidylglycerol synthase (Ecoli), encoded by WP_006118776.1.
- H2O + 0.02 Phosphatidylglycerophosphate (Ecoli) → Phosphate + 0.02 Phosphatidylglycerol (Ecoli) in the cytosol. Phosphatidylglycerol phosphate phosphatase (Ecoli) (EC 3.1.3.27), encoded by WP_013024863.1 or WP_013025928.1.
- L-Serine + 0.02 CDPdiacylglycerol (E coli) ⇌ CMP + H+ + 0.02 Phosphatidylserine (Ecoli) in the cytosol. Phosphatidylserine syntase (Ecoli), encoded by WP_014605188.1.
- H+ + 0.02 Phosphatidylserine (Ecoli) → CO2 + 0.02 Phosphatidylethanolamine (ecoli) in the cytosol. Phosphatidylserine decarboxylase (Ecoli) (EC 4.1.1.65), encoded by WP_014604894.1.
- Acetoacetyl-ACP + 16 H+ + 5 Malonyl-[acyl-carrier protein] + 11 NADPH → 5 Acyl carrier protein + 5 CO2 + 6 H2O + 11 NADP+ + Cis-tetradec-7-enoyl-[acyl-carrier protein] (n-C14:1) in the cytosol. Fatty acid biosynthesis (n-C14:1), encoded by WP_006117769.1 and WP_008925876.1 and WP_013026560.1 and WP_014593428.1 and WP_014605755.1.
- Acetoacetyl-ACP + 20 H+ + 6 Malonyl-[acyl-carrier protein] + 14 NADPH → 6 Acyl carrier protein + 6 CO2 + 7 H2O + 14 NADP+ + Palmitoyl-ACP (n-C16:0ACP) in the cytosol. Fatty acid biosynthesis (n-C16:0), encoded by (WP_006117769.1 and WP_013025368.1 and WP_014593428.1 and WP_014605755.1) or (WP_006117769.1 and WP_013026560.1 and WP_014593428.1 and WP_014605755.1) or (WP_008925876.1 and WP_013025368.1 and WP_014593428.1 and WP_014605755.1) or (WP_008925876.1 and WP_013026560.1 and WP_014593428.1 and WP_014605755.1).
- Acetoacetyl-ACP + 19 H+ + 6 Malonyl-[acyl-carrier protein] + 13 NADPH → 6 Acyl carrier protein + 6 CO2 + 7 H2O + Cis-hexadec-9-enoyl-[acyl-carrier protein] (n-C16:1) + 13 NADP+ in the cytosol. Fatty acid biosynthesis (n-C16:1), encoded by WP_006117769.1 and WP_008925876.1 and WP_013026560.1 and WP_014593428.1 and WP_014605755.1.
- Acetoacetyl-ACP + 22 H+ + 7 Malonyl-[acyl-carrier protein] + 15 NADPH → 7 Acyl carrier protein + 7 CO2 + 8 H2O + 15 NADP+ + Cis-octadec-11-enoyl-[acyl-carrier protein] (n-C18:1) in the cytosol. Fatty acid biosynthesis (n-C18:1), encoded by WP_006117769.1 and WP_008925876.1 and WP_013025368.1 and WP_013026560.1 and WP_014593428.1 and WP_014605755.1.
- Dodecanoyl-ACP (n-C12:0ACP) + 2 H+ + Malonyl-[acyl-carrier protein] + NADPH → (R)-3-Hydroxytetradecanoyl-[acyl-carrier protein] + Acyl carrier protein + CO2 + NADP+ in the cytosol. 3-hydroxy-myristoyl-ACP synthesis, encoded by (WP_013025368.1 and WP_014593428.1) or (WP_013026560.1 and WP_014593428.1).
- Acetyl-CoA + H+ + Malonyl-[acyl-carrier protein] → Acetoacetyl-ACP + CO2 + CoA in the cytosol. Beta-ketoacyl-ACP synthase (2) (EC 2.3.1.180), encoded by WP_013024459.1 or WP_013025364.1 or WP_019105044.1.
- H+ + Malonyl-[acyl-carrier protein] → Acetyl-ACP + CO2 in the cytosol. Malonyl-ACP decarboxylase (EC 4.1.1.87), encoded by WP_013024459.1 or WP_013026560.1 or WP_019105044.1.
- 3-Oxododecanoyl-CoA + CoA → Acetyl-CoA + Decanoyl-CoA (n-C10:0CoA) in the cytosol. Acetyl-CoA C-acyltransferase (decanoyl-CoA) (r) (EC 2.3.1.9), encoded by WP_013024105.1 or WP_022623446.1.
- 3-Oxododecanoyl-CoA + H+ + NADH ⇌ (S)-3-Hydroxydodecanoyl-CoA + NAD+ in the cytosol. 3-hydroxyacyl-CoA dehydrogenase (3-oxododecanoyl-CoA) (EC 1.1.1.35), encoded by WP_013024106.1 or WP_013026571.1.
- (S)-3-Hydroxydodecanoyl-CoA + NAD+ → 3-Oxododecanoyl-CoA + H+ + NADH in the cytosol. 3-hydroxyacyl-CoA dehydrogenase (3-oxododecanoyl-CoA) (EC 1.1.1.35), encoded by WP_013024106.1 or WP_013026571.1 or WP_041457997.1.
- 3-Oxooctadecanoyl-CoA + H+ + NADH ⇌ (S)-3-Hydroxyoctadecanoyl-CoA + NAD+ in the cytosol. 3-hydroxyacyl-CoA dehydrogenase (3-oxooctadecanoyl-CoA), peroxisomal (EC 1.1.1.35), encoded by WP_013024106.1 or WP_013026571.1.
- (S)-3-Hydroxyoctadecanoyl-CoA + NAD+ → 3-Oxooctadecanoyl-CoA + H+ + NADH in the cytosol. 3-hydroxyacyl-CoA dehydrogenase (3-oxooctadecanoyl-CoA) (EC 1.1.1.35), encoded by WP_013024106.1 or WP_013026571.1 or WP_041457997.1.

Subsystem: Membrane Lipid Metabolism